UMP biosynthesis via de novo pathway in Weissella diestrammenae

Class: Pyrimidine metabolism. Proteins placed by automatic annotation (unreviewed entries).

Sub-pathway: (S)-dihydroorotate from bicarbonate
Step 1 of 3: carbamoyl-phosphate synthase (glutamine-hydrolyzing) (EC 6.3.5.5); glutaminase (EC 3.5.1.2). Genes: carA (H9L19_05415, A0A7G9T420), carA (H9L19_06580, A0A7G9T4L9)
  hydrogencarbonate + L-glutamine + 2 ATP + H2O = carbamoyl phosphate + L-glutamate + 2 ADP + phosphate + 2 H(+) [RHEA:18633]
  L-glutamine + H2O = L-glutamate + NH4(+) [RHEA:15889]
Step 1 of 3: carbamoyl-phosphate synthase (glutamine-hydrolyzing) (EC 6.3.5.5); carbamoyl-phosphate synthase (ammonia) (EC 6.3.4.16). Genes: carB (H9L19_05420, A0A7G9T421)
  hydrogencarbonate + L-glutamine + 2 ATP + H2O = carbamoyl phosphate + L-glutamate + 2 ADP + phosphate + 2 H(+) [RHEA:18633]
  hydrogencarbonate + NH4(+) + 2 ATP = carbamoyl phosphate + 2 ADP + phosphate + 2 H(+) [RHEA:18029]
Step 2 of 3: aspartate carbamoyltransferase (EC 2.1.3.2). Genes: pyrB (H9L19_05405, A0A7G9T418)
  carbamoyl phosphate + L-aspartate = N-carbamoyl-L-aspartate + phosphate + H(+) [RHEA:20013]
Step 3 of 3: dihydroorotase (EC 3.5.2.3). Genes: pyrC (H9L19_05410, A0A7G9T419)
  (S)-dihydroorotate + H2O = N-carbamoyl-L-aspartate + H(+) [RHEA:24296]

Sub-pathway: UMP from orotate
Step 1 of 2: orotate phosphoribosyltransferase (EC 2.4.2.10). Genes: pyrE (H9L19_05435, A0A7G9T424)
  orotidine 5'-phosphate + diphosphate = orotate + 5-phospho-alpha-D-ribose 1-diphosphate [RHEA:10380]
Step 2 of 2: orotidine-5'-phosphate decarboxylase (EC 4.1.1.23). Genes: pyrF (H9L19_05430, A0A7G9T423)
  orotidine 5'-phosphate + H(+) = UMP + CO2 [RHEA:11596]

Not placed at a step:
Member: dihydroorotate oxidase (fumarate) (EC 1.3.98.1). Genes: H9L19_08060 (A0A7G9T5C8)
  (S)-dihydroorotate + fumarate = orotate + succinate [RHEA:30059]
Member: dihydroorotate oxidase (fumarate) (EC 1.3.98.1). Genes: pyrD (H9L19_05425, A0A7G9T422)
  (S)-dihydroorotate + fumarate = orotate + succinate [RHEA:30059]
  (S)-dihydroorotate + A = orotate + AH2 [RHEA:18073]
